Organism: Tranquillimonas alkanivorans. Proteins placed by automatic annotation (unreviewed entries).

Sub-pathway: heme A from heme O
Step 1 of 1: heme a synthase (EC 1.17.99.9). Genes: ctaA (SAMN04488047_109107, A0A1I5RVF9)
  Fe(II)-heme o + 2 A + H2O = Fe(II)-heme a + 2 AH2 [RHEA:63388]

Pathway: heme A biosynthesis (porphyrin-containing compound metabolism) in Tranquillimonas alkanivorans.
